Glycerophospholipid metabolism in Chitinophaga terrae (ex Kim and Jung 2007)

Class: Membrane lipid metabolism. Proteins placed by automatic annotation (unreviewed entries).

Member: glycerol-3-phosphate dehydrogenase [NAD(P)(+)] (EC 1.1.1.94); glycerol-3-phosphate dehydrogenase (NAD(+)) (EC 1.1.1.8). Genes: gpsA (SAMN05660909_00444, A0A1H3XRJ3)
  sn-glycerol 3-phosphate + NAD(+) = dihydroxyacetone phosphate + NADH + H(+) [RHEA:11092]
  sn-glycerol 3-phosphate + NADP(+) = dihydroxyacetone phosphate + NADPH + H(+) [RHEA:11096]
